Thiamine diphosphate biosynthesis in Oryza rufipogon

Class: Cofactor biosynthesis. Proteins placed by automatic annotation (unreviewed entries).

Sub-pathway: 4-methyl-5-(2-phosphoethyl)-thiazole from 5-(2-hydroxyethyl)-4-methylthiazole
Step 1 of 1: hydroxyethylthiazole kinase (EC 2.7.1.50). Genes: ORUFI01G17040 (A0A0E0MW98)
  5-(2-hydroxyethyl)-4-methylthiazole + ATP = 4-methyl-5-(2-phosphooxyethyl)-thiazole + ADP + H(+) [RHEA:24212]

Sub-pathway: thiamine diphosphate from thiamine
Step 1 of 1: thiamine diphosphokinase (EC 2.7.6.2). Genes: ORUFI01G16700 (A0A0E0MW41), ORUFI01G46210 (A0A0E0N768), ORUFI05G14900 (A0A0E0PLI6)
  thiamine + ATP = thiamine diphosphate + AMP + H(+) [RHEA:11576]

Sub-pathway: thiamine phosphate from 4-amino-2-methyl-5-diphosphomethylpyrimidine and 4-methyl-5-(2-phosphoethyl)-thiazole
Step 1 of 1: thiamine phosphate synthase (EC 2.5.1.3); hydroxymethylpyrimidine kinase (EC 2.7.1.49). Genes: ORUFI12G06000 (A0A0E0RES3)
  4-methyl-5-(2-phosphooxyethyl)-thiazole + 4-amino-2-methyl-5-(diphosphooxymethyl)pyrimidine + H(+) = thiamine phosphate + diphosphate [RHEA:22328]
  2-[(2R,5Z)-2-carboxy-4-methylthiazol-5(2H)-ylidene]ethyl phosphate + 4-amino-2-methyl-5-(diphosphooxymethyl)pyrimidine + 2 H(+) = thiamine phosphate + CO2 + diphosphate [RHEA:47844]
  2-(2-carboxy-4-methylthiazol-5-yl)ethyl phosphate + 4-amino-2-methyl-5-(diphosphooxymethyl)pyrimidine + 2 H(+) = thiamine phosphate + CO2 + diphosphate [RHEA:47848]
  4-amino-5-hydroxymethyl-2-methylpyrimidine + ATP = 4-amino-2-methyl-5-(phosphooxymethyl)pyrimidine + ADP + H(+) [RHEA:23096]
